Organism: Solanum lycopersicum
Source: MapMan bin assignment (MapMan store resource 539)

Subgroup 1 (4):
LOC101266904, LOC101262878, LOC101256343, LOC101268859

UAP56-associated factor (1):
LOC101260556

MapMan bin: RNA processing > RNA export > TREX/THO ribonucleoparticle (RNP) trafficking complex > mRNA export adaptor activities
Identifier: 16.3.2.2
Parent bin: RNA processing > RNA export > TREX/THO ribonucleoparticle (RNP) trafficking complex
Child terms with annotated genes: RNA processing > RNA export > TREX/THO ribonucleoparticle (RNP) trafficking complex > mRNA export adaptor activities > mRNA-binding adaptor (ALY/Tho4) (4); RNA processing > RNA export > TREX/THO ribonucleoparticle (RNP) trafficking complex > mRNA export adaptor activities > UAP56-associated factor (UIEF) (1)
